# Protein modification > targeting peptide maturation > endomembrane system > site-2 protease (S2P)

Organism: Glycine max
Source: MapMan bin assignment (PLAZA 5.0)

Genes assigned to this bin (1):
- LOC100809949 (membrane-bound transcription factor site-2 protease homolog)

Identifier: 18.11.1.3
Parent bin: Protein modification > targeting peptide maturation > endomembrane system
